Organism: Arabidopsis thaliana
Source: MapMan bin assignment (MapMan store resource 532)

Genes assigned to this bin (7):
HWI1, PDLP2, PDLP3, PDLP4, PDLP6, PDLP7, PDLP8

MapMan bin: External stimuli response > virus > virus movement > plasmodesmal protein (PDLP)
Identifier: 26.11.1.1
Parent bin: External stimuli response > virus > virus movement
